Protein biosynthesis > organelle translation machineries > plastidial ribosome > small subunit proteome > psRPS7 component
Cyanidioschyzon merolae, MapMan bin assignment (Mercator4 X4, Ensembl Plants 39)

Identifier: 17.6.2.2.7
Parent bin: Protein biosynthesis > organelle translation machineries > plastidial ribosome > small subunit proteome

Genes assigned to this bin (1):
- rps7 (30S ribosomal protein S7)
